Sterol Biosynthesis in Actibacterium atlanticum 22II S11 z10
Subsystem of EMBL GEMs Actibacterium atlanticum 22II S11 z10, a genome-scale metabolic model of Actibacterium atlanticum 22II S11 z10. It holds 6 reactions and 3 genes.
The model file names no subsystems; reactions are grouped by the subsystem or pathway that their identifiers have in BiGG, VMH, KEGG or MetaCyc, so a group may be only a fragment of its pathway.

- ATP + R Mevalonate -> ADP + H+ + R 5 Phosphomevalonate in the cytosol. Mevalonate kinase  atp (EC 2.7.1.36), encoded by WP_035251226.1 or WP_051598081.1.
- ATP + R 5 Phosphomevalonate -> ADP + R 5 Diphosphomevalonate in the cytosol. Phosphomevalonate kinase (EC 2.7.4.2), no gene assigned.
- ATP + R 5 Diphosphomevalonate -> ADP + CO2 + Isopentenyl diphosphate + Phosphate in the cytosol. Diphosphomevalonate decarboxylase (EC 4.1.1.33), encoded by WP_035251229.1.
- CTP + R Mevalonate -> CDP + H+ + R 5 Phosphomevalonate in the cytosol. Mevalonate kinase  ctp (EC 2.7.1.36), encoded by WP_051598081.1.
- GTP + R Mevalonate -> GDP + H+ + R 5 Phosphomevalonate in the cytosol. Mevalonate kinase  gtp (EC 2.7.1.36), encoded by WP_051598081.1.
- UTP + R Mevalonate -> H+ + UDP + R 5 Phosphomevalonate in the cytosol. Mevalonate kinase  utp (EC 2.7.1.36), encoded by WP_051598081.1.